Purine biosynthesis in Candidatus Desulfobacillus denitrificans

Genome GCA_017347485.1 (Betaproteobacteria); 15 of 20 orthologous groups present.

- PurF, Glutamine phosphoribosylpyrophosphate amidotransferase (COG0034; EC 2.4.2.14): DSYM_10610 (BBO20362.1, 506 aa)
  5-phospho-beta-D-ribosylamine + L-glutamate + diphosphate = 5-phospho-alpha-D-ribose 1-diphosphate + L-glutamine + H2O
- PurD, Phosphoribosylamine-glycine ligase (COG0151; EC 6.3.4.13): DSYM_25180 (BBO21819.1, 422 aa)
  5-phospho-beta-D-ribosylamine + glycine + ATP = N(1)-(5-phospho-beta-D-ribosyl)glycinamide + ADP + phosphate + H(+)
- PurN, Folate-dependent phosphoribosylglycinamide formyltransferase (COG0299; EC 2.1.2.2): DSYM_09350 (BBO20236.1, 213 aa)
  N(1)-(5-phospho-beta-D-ribosyl)glycinamide + (6R)-10-formyltetrahydrofolate = N(2)-formyl-N(1)-(5-phospho-beta-D-ribosyl)glycinamide + (6S)-5,6,7,8-tetrahydrofolate + H(+)
- PurU, Formyltetrahydrofolate hydrolase (COG0788; EC 3.5.1.10): DSYM_00490 (BBO19350.1, 286 aa)
  (6R)-10-formyltetrahydrofolate + H2O = (6S)-5,6,7,8-tetrahydrofolate + formate + H(+)
- PurL1, Phosphoribosylformylglycinamidine (FGAM) synthase, synthetase domain (COG0046; EC 6.3.5.3): DSYM_18610 (BBO21162.1, 1309 aa)
  N(2)-formyl-N(1)-(5-phospho-beta-D-ribosyl)glycinamide + L-glutamine + ATP + H2O = 2-formamido-N(1)-(5-O-phospho-beta-D-ribosyl)acetamidine + L-glutamate + ADP + phosphate + H(+)
- PurL2, Phosphoribosylformylglycinamidine (FGAM) synthase, glutamine amidotransferase domain (COG0047; EC 6.3.5.3): DSYM_18610 (BBO21162.1, 1309 aa)
  N(2)-formyl-N(1)-(5-phospho-beta-D-ribosyl)glycinamide + L-glutamine + ATP + H2O = 2-formamido-N(1)-(5-O-phospho-beta-D-ribosyl)acetamidine + L-glutamate + ADP + phosphate + H(+)
- PurM, Phosphoribosylaminoimidazole (AIR) synthetase (COG0150; EC 6.3.3.1): DSYM_09280 (BBO20229.1, 342 aa)
  2-formamido-N(1)-(5-O-phospho-beta-D-ribosyl)acetamidine + ATP = 5-amino-1-(5-phospho-beta-D-ribosyl)imidazole + ADP + phosphate + H(+)
- PurE, Phosphoribosylcarboxyaminoimidazole (NCAIR) mutase (COG0041; EC 5.4.99.18): DSYM_24030 (BBO21704.1, 164 aa)
  5-carboxyamino-1-(5-phospho-D-ribosyl)imidazole + H(+) = 5-amino-1-(5-phospho-D-ribosyl)imidazole-4-carboxylate
- PurC, Phosphoribosylaminoimidazole-succinocarboxamide (SAICAR) synthase (COG0152; EC 6.3.2.6): DSYM_25010 (BBO21802.1, 298 aa)
  5-amino-1-(5-phospho-D-ribosyl)imidazole-4-carboxylate + L-aspartate + ATP = (2S)-2-[5-amino-1-(5-phospho-beta-D-ribosyl)imidazole-4-carboxamido]succinate + ADP + phosphate + 2 H(+)
- PurB, Adenylosuccinate lyase (COG0015; EC 4.3.2.2): DSYM_08870 (BBO20188.1, 455 aa)
  (1) N(6)-(1,2-dicarboxyethyl)-AMP = fumarate + AMP. (2) (2S)-2-[5-amino-1-(5-phospho-beta-D-ribosyl)imidazole-4-carboxamido]succinate = 5-amino-1-(5-phospho-beta-D-ribosyl)imidazole-4-carboxamide + fumarate
- PurH, Phosphoribosylaminoimidazolecarboxamide formyltransferase (AICAR transformylase) (COG0138; EC 2.1.2.3): DSYM_25170 (BBO21818.1, 546 aa)
  (6R)-10-formyltetrahydrofolate + 5-amino-1-(5-phospho-beta-D-ribosyl)imidazole-4-carboxamide = 5-formamido-1-(5-phospho-D-ribosyl)imidazole-4-carboxamide + (6S)-5,6,7,8-tetrahydrofolate
- PurA, Adenylosuccinate synthase (COG0104; EC 6.3.4.4): DSYM_10950 (BBO20396.1, 436 aa)
  IMP + L-aspartate + GTP = N(6)-(1,2-dicarboxyethyl)-AMP + GDP + phosphate + 2 H(+)
- GuaB, IMP dehydrogenase/GMP reductase (COG0516; EC 1.1.1.205): DSYM_15520 (BBO20853.1, 489 aa)
  IMP + NAD(+) + H2O = XMP + NADH + H(+)
- GuaA1, GMP synthase, glutamine amidotransferase domain (COG0518; EC 6.3.5.2): DSYM_10260 (BBO20327.1, 235 aa), DSYM_15530 (BBO20854.1, 520 aa)
  XMP + L-glutamine + ATP + H2O = GMP + L-glutamate + AMP + diphosphate + 2 H(+)
- GuaA2, GMP synthase, PP-ATPase domain/subunit (COG0519; EC 6.3.5.2): DSYM_15530 (BBO20854.1, 520 aa)
  XMP + L-glutamine + ATP + H2O = GMP + L-glutamate + AMP + diphosphate + 2 H(+)
Not found in this genome: PurT (COG0027), PurS (COG1828), PurK (COG0026), PurP (COG1759), PurO (COG3363)
